One subsystem of Minicystis-rosea (paromita98/RECONSTRUCTION-OF-GENOME-SCALE-METABOLIC-MODEL), a genome-scale metabolic model of Minicystis rosea: 18 reactions and 5 genes.

reaction | equation | compartment | EC | gene rule | PMID
4-Coumarate:CoA ligase (AMP-forming) | ATP + CoA + 4-Coumarate -> H+ + AMP + PPi + 4-Coumaroyl-CoA | cytosol | 6.2.1.12 | NZ_CP016211_1_5548395_5550164 | -
Malonyl-CoA:4-Coumaroyl-CoA malonyltransferase(cyclizing) | 3 H+ + 3 Malonyl-CoA + 4-Coumaroyl-CoA -> 3 CO2 + 4 CoA + Isosalipurpol | cytosol | 2.3.1.74, 2.3.1.120 | - | -
flavanone lyase (decyclizing) | Isosalipurpol -> Naringenin | cytosol | 5.5.1.6 | - | -
malonyl-CoA:4-coumaroyl-CoA malonyltransferase (cyclizing, reducing) | 4 H+ + NADPH + 3 Malonyl-CoA + 4-Coumaroyl-CoA -> 3 CO2 + H2O + NADP + 4 CoA + Isoliquiritigenin | cytosol | 2.3.1.74, 2.3.1.120 | - | -
flavanone lyase (decyclizing) | Isoliquiritigenin -> Liquiritigenin | cytosol | 5.5.1.6 | - | -
Caffeate:CoA ligase (AMP-forming) | ATP + CoA + Caffeate -> H+ + AMP + PPi + Caffeoyl-CoA | cytosol | 6.2.1.12 | NZ_CP016211_1_5548395_5550164 | -
malonyl-CoA:caffeoyl-CoA malonyltransferase (cyclizing) | 3 H+ + 3 Malonyl-CoA + Caffeoyl-CoA -> 3 CO2 + 4 CoA + Eriodictyol chalcone | cytosol | 2.3.1.74, 2.3.1.120 | - | -
Ferulate:CoA ligase (AMP-forming) | ATP + CoA + Ferulate -> H+ + AMP + PPi + Feruloyl-CoA | cytosol | 6.2.1.12 | NZ_CP016211_1_13304001_13305551 or NZ_CP016211_1_4373717_4372296 or NZ_CP016211_1_5282136_5280625 or NZ_CP016211_1_5548395_5550164 or NZ_CP016211_1_8035431_8036960 | -
malonyl-CoA:feruloyl-CoA malonyltransferase (cyclizing) | 3 H+ + 3 Malonyl-CoA + Feruloyl-CoA -> 3 CO2 + 4 CoA + Homoeriodictyol chalcone | cytosol | 2.3.1.74, 2.3.1.120 | - | -
Sinapate:CoA ligase (AMP-forming) | ATP + CoA + Sinapate -> H+ + AMP + PPi + Sinapoyl-CoA | cytosol | 6.2.1.12 | NZ_CP016211_1_5548395_5550164 | -
trans-Cinnamate:CoA ligase (AMP-forming) | ATP + CoA + (E)-Cinnamate -> H+ + AMP + PPi + Cinnamoyl-CoA | cytosol | 6.2.1.12 | NZ_CP016211_1_5548395_5550164 | -
malonyl-CoA:cinnamoyl-CoA malonyltransferase (cyclizing) | 3 H+ + 3 Malonyl-CoA + Cinnamoyl-CoA -> 3 CO2 + 4 CoA + Pinocembrin chalcone | cytosol | 2.3.1.74, 2.3.1.120 | - | -
flavanone lyase (decyclizing) | Pinocembrin chalcone -> Pinocembrin | cytosol | 5.5.1.6 | - | -
Flavanone lyase (decyclizing) | 2'-Hydroxychalcone -> Flavanone | cytosol | 5.5.1.6 | - | -
4-coumarate:CoA ligase (AMP-forming) | ATP + CoA + 5-Hydroxyferulate -> AMP + PPi + 5-Hydroxyferuloyl-CoA | cytosol | 6.2.1.12 | NZ_CP016211_1_5548395_5550164 | -
flavanone lyase (decyclizing) | Butein -> Butin | cytosol | 5.5.1.6 | - | -
Flavanone lyase (decyclizing) | 2'-Hydroxychalcone -> (2S)-Flavanone | cytosol | 5.5.1.6 | - | -
Taxofolin isomerase | Taxifolin <-> Alphitonin-c0 | cytosol | 5.5.1.6 | - | -

Subsystem: flavonoid di-C-glucosylation